One subsystem of EMBL GEMs Azohydromonas lata NBRC 102462, a genome-scale metabolic model of Azohydromonas lata NBRC 102462: 7 reactions and 8 genes.
The model file names no subsystems; reactions are grouped by the subsystem or pathway that their identifiers have in BiGG, VMH, KEGG or MetaCyc, so a group may be only a fragment of its pathway.

1. 4 Hydroxyphenylpyruvateoxygen oxidoreductase, EC 1.13.11.27
   3-(4-Hydroxyphenyl)pyruvate + O2 → CO2 + Homogentisate  (cytosol)
   Genes: WP_066343680.1

2. Homogentisateoxygen 1 2 oxidoreductase  decyclizing, EC 1.13.11.5
   O2 + Homogentisate → H+ + 4 Maleylacetoacetate  (cytosol)
   Genes: WP_066332386.1

3. Maleylacetoacetate isomerase, EC 5.2.1.2
   4 Maleylacetoacetate → 4 Fumarylacetoacetate  (cytosol)
   Genes: WP_066338533.1

4. Fumarylacetoacetase, EC 3.7.1.2
   H2O + 4 Fumarylacetoacetate → Acetoacetate + Fumarate + H+  (cytosol)
   Genes: WP_066334099.1

5. 5 carboxymethyl 2 hydroxymuconate delta isomerase, EC 5.3.3.10
   5-Carboxymethyl-2-hydroxymuconate → 5-Carboxy-2-oxohept-3-enedioate  (cytosol)

6. 2-hydroxyhepta-2,4-diene-1,7-dioate isomerase
   2-Hydroxyhepta-2-4-dienedioate ⇌ 2-Oxohept-3-ene-1,7-dioate  (cytosol)
   Genes: WP_066333195.1 or WP_066337963.1

7. 2-oxo-hept-3-ene-1,7-dioate hydratase, EC 4.2.1.-
   H2O + 2-Oxohept-3-ene-1,7-dioate → 2,4-Dihydroxyhept-2-enedioate  (cytosol)
   Genes: WP_066342247.1 or WP_066343514.1

Subsystem: Tyrosine metabolism